# Lipid metabolism > lipid degradation > phospholipase activities > phospholipase A1 activities > phospholipase A1 (PA-PLA1)

Organism: Malus domestica
Source: MapMan bin assignment (PLAZA 5.0)

Genes assigned to this bin (2):
- MD08G1108000
- MD15G1088500

Identifier: 5.7.2.1.2
Parent bin: Lipid metabolism > lipid degradation > phospholipase activities > phospholipase A1 activities
